One subsystem of 2686092.3 (emmamglass/ProbioticsAndWomensHealth), a genome-scale metabolic model of Halobacillus ihumii: 3 reactions and 13 genes.
The model file names no subsystems; reactions are grouped by the subsystem or pathway that their identifiers have in BiGG, VMH, KEGG or MetaCyc, so a group may be only a fragment of its pathway.
Gene identifiers with a prefix, such as oih:OB1695, appear to be sequence matches in KEGG and can belong to other species.

1. Acyl-Coa Oxidase, EC 1.3.3.6
   Hexanoyl-CoA + O2 => (2E)-Hexenoyl-CoA + H2O2  (cytosol)
   Genes: oih:OB1695 or hhd:HBHAL_1528 or chy:CHY_1350 or taf:THA_730 or ctc:CTC_01387 or vig:BKP57_08405 or gbi:PG2T_12580 or eat:EAT1b_0815 or fre:Franean1_4497 or rue:DT065_03565 or hmn:HM131_02745 or hmn:HM131_06280 or hmn:HM131_03980

2. Acyl-Coa Oxidase, EC 1.3.3.6
   Myristoyl-CoA + O2 => (2E)-Tetradecenoyl-CoA + H2O2  (cytosol)
   Genes: hhd:HBHAL_1528 or gbi:PG2T_12580 or fre:Franean1_4497 or rue:DT065_03565 or hmn:HM131_02745 or hmn:HM131_06280

3. Acyl-Coa Oxidase, EC 1.3.3.6
   O2 + Palmitoyl-CoA => (2E)-Hexadecenoyl-CoA + H2O2  (cytosol)
   Genes: hhd:HBHAL_1528 or gbi:PG2T_12580 or fre:Franean1_4497 or rue:DT065_03565 or hmn:HM131_02745 or hmn:HM131_06280

Genes: oih:OB1695, hhd:HBHAL_1528, chy:CHY_1350, taf:THA_730, ctc:CTC_01387, vig:BKP57_08405, gbi:PG2T_12580, eat:EAT1b_0815, fre:Franean1_4497, rue:DT065_03565, hmn:HM131_02745, hmn:HM131_06280, hmn:HM131_03980

Subsystem: fatty acid beta-oxidation II (peroxisome)